One subsystem of EMBL GEMs Jonesia denitrificans DSM 20603, a genome-scale metabolic model of Jonesia denitrificans DSM 20603: 63 reactions and 2 genes.
The model file names no subsystems; reactions are grouped by the subsystem or pathway that their identifiers have in BiGG, VMH, KEGG or MetaCyc, so a group may be only a fragment of its pathway.

1. 3 hydroxyphenylacetic acid transport via diffusion extracellular to periplasm
   3 Hydroxyphenylacetic acid [extracellular space] <=> 3 Hydroxyphenylacetic acid [periplasm]
   Genes: WP_015771756.1

2. LalaDgluMdapDala (pentapeptide) transport via diffusion (extracellular to periplasm)
   L-alanine-D-glutamate-meso-2,6-diaminoheptanedioate-D-alanine [extracellular space] <=> L-alanine-D-glutamate-meso-2,6-diaminoheptanedioate-D-alanine [periplasm]

3. 4-aminobutyrate transport via diffusion (extracellular to periplasm)
   4-Aminobutanoate [extracellular space] <=> 4-Aminobutanoate [periplasm]

4. Acetate transport via diffusion (extracellular to periplasm)
   Acetate [extracellular space] <=> Acetate [periplasm]
   Genes: WP_015772282.1

5. Adenine transport via diffusion (extracellular to periplasm)
   Adenine [extracellular space] <=> Adenine [periplasm]

6. L-alanine transport via diffusion (extracellular to periplasm)
   L-Alanine [extracellular space] <=> L-Alanine [periplasm]

7. GlcNAc-anhMurNAc transport via diffusion (extracellular to periplasm)
   N-Acetyl-D-glucosamine(anhydrous)N-Acetylmuramic acid [extracellular space] <=> N-Acetyl-D-glucosamine(anhydrous)N-Acetylmuramic acid [periplasm]

8. L-arabinose transport via diffusion (extracellular to periplasm)
   L-Arabinose [extracellular space] <=> L-Arabinose [periplasm]

9. L-arginine transport via diffusion (extracellular to periplasm)
   L-Arginine [extracellular space] <=> L-Arginine [periplasm]

10. Arsenite transport via diffusion (extracellular to periplasm)
   Arsenite [extracellular space] <=> Arsenite [periplasm]

11. Butyrate transport via diffusion (extracellular to periplasm)
   Butyrate (n-C4:0) [extracellular space] <=> Butyrate (n-C4:0) [periplasm]
   Genes: WP_015772282.1

12. Calcium (Ca+2) transport via diffusion (extracellular to periplasm), EC 3.6.3.8
   Calcium [extracellular space] <=> Calcium [periplasm]
   Genes: WP_015772282.1

13. Cadmium (Cd+2) transport via diffusion (extracellular to periplasm)
   Cadmium [extracellular space] <=> Cadmium [periplasm]
   Genes: WP_015772282.1

14. Cellobiose transport transport via diffusion extracellular to periplasm
   Cellobiose [extracellular space] <=> Cellobiose [periplasm]
   Genes: WP_015771756.1

15. Cellobiose transport via permease
   Cellobiose [periplasm] => Cellobiose [cytosol]

16. Chloride (Cl-1) transport via diffusion (extracellular to periplasm)
   Chloride [extracellular space] <=> Chloride [periplasm]
   Genes: WP_015772282.1

17. CO2 transport via diffusion (extracellular to periplasm)
   CO2 [extracellular space] <=> CO2 [periplasm]
   Genes: WP_015772282.1

18. Cobalt (Co+2) transport via diffusion (extracellular to periplasm)
   Co2+ [extracellular space] <=> Co2+ [periplasm]
   Genes: WP_015772282.1

19. Copper (Cu+2) transport via diffusion (extracellular to periplasm)
   Cu2+ [extracellular space] <=> Cu2+ [periplasm]
   Genes: WP_015772282.1

20. D-Alanine transport via diffusion (extracellular to periplasm)
   D-Alanine [extracellular space] <=> D-Alanine [periplasm]

21. D-arabinose transport via diffusion (extracellular to periplasm)
   D Arabinose [extracellular space] <=> D Arabinose [periplasm]
   Genes: WP_015771756.1

22. Decanoate transport via diffusion (extracellular to periplasm)
   Decanoate (n-C10:0) [extracellular space] <=> Decanoate (n-C10:0) [periplasm]

23. Ethanol transport via diffusion (extracellular to periplasm)
   Ethanol [extracellular space] <=> Ethanol [periplasm]
   Genes: WP_015772282.1

24. Iron (II) transport via diffusion (extracellular to periplasm)
   Fe2+ [extracellular space] <=> Fe2+ [periplasm]
   Genes: WP_015772282.1

25. Iron (III) transport via diffusion (extracellular to periplasm)
   Fe3+ [extracellular space] <=> Fe3+ [periplasm]
   Genes: WP_015772282.1

26. Formate transport via diffusion (extracellular to periplasm)
   Formate [extracellular space] <=> Formate [periplasm]
   Genes: WP_015772282.1

27. Glycero-3-phosphoethanolamine transport via diffusion (extracellular to periplasm)
   Sn-Glycero-3-phosphoethanolamine [extracellular space] <=> Sn-Glycero-3-phosphoethanolamine [periplasm]

28. D-glucuronat transport via diffusion (extracellular to periplasm)
   D-Glucuronate [extracellular space] <=> D-Glucuronate [periplasm]
   Genes: WP_015772282.1

29. Glycerol transport via diffusion (extracellular to periplasm)
   Glycerol [extracellular space] <=> Glycerol [periplasm]
   Genes: WP_015772282.1

30. Glycine transport via diffusion (extracellular to periplasm)
   Glycine [extracellular space] <=> Glycine [periplasm]

31. Glutathione transport via diffusion (extracellular to periplasm)
   Reduced glutathione [extracellular space] <=> Reduced glutathione [periplasm]

32. H2O transport via diffusion (extracellular to periplasm)
   H2O [extracellular space] <=> H2O [periplasm]
   Genes: WP_015772282.1 (can also be spontaneous)

33. Hydrogen transport via diffusion (extracellular to periplasm)
   H2 [extracellular space] <=> H2 [periplasm]
   Genes: WP_015772282.1

34. Mercury (Hg+2) transport via diffusion (extracellular to periplasm)
   Hg2+ [extracellular space] <=> Hg2+ [periplasm]

35. Proton transport via diffusion (extracellular to periplasm)
   H+ [extracellular space] <=> H+ [periplasm]
   Genes: WP_015772282.1

36. Hexanoate transport via diffusion (extracellular to periplasm)
   Hexanoate (n-C6:0) [extracellular space] <=> Hexanoate (n-C6:0) [periplasm]

37. Hypoxanthine transport via diffusion (extracellular to periplasm)
   Hypoxanthine [extracellular space] <=> Hypoxanthine [periplasm]
   Genes: WP_015772282.1

38. L-isoleucine transport via diffusion (extracellular to periplasm)
   L-Isoleucine [extracellular space] <=> L-Isoleucine [periplasm]
   Genes: WP_015772282.1

39. Potassium transport via diffusion (extracellular to periplasm)
   Potassium [extracellular space] <=> Potassium [periplasm]
   Genes: WP_015772282.1

40. L-leucine transport via diffusion (extracellular to periplasm)
   L-Leucine [extracellular space] <=> L-Leucine [periplasm]
   Genes: WP_015772282.1

41. L-lysine transport via diffusion (extracellular to periplasm)
   L-Lysine [extracellular space] <=> L-Lysine [periplasm]
   Genes: WP_015772282.1

42. Methanol transport via diffusion (extracellular to periplasm)
   Methanol [extracellular space] <=> Methanol [periplasm]
   Genes: WP_015772282.1

43. Magnesium (Mg+2) transport via diffusion (extracellular to periplasm)
   Magnesium [extracellular space] <=> Magnesium [periplasm]
   Genes: WP_015772282.1

44. Manganese (Mn+2) transport via diffusion (extracellular to periplasm)
   Mn2+ [extracellular space] <=> Mn2+ [periplasm]
   Genes: WP_015772282.1

45. Molybdate transport via diffusion (extracellular to periplasm)
   Molybdate [extracellular space] <=> Molybdate [periplasm]
   Genes: WP_015772282.1

46. Sodium transport via diffusion (extracellular to periplasm)
   Sodium [extracellular space] <=> Sodium [periplasm]
   Genes: WP_015772282.1

47. Ammonia transport via diffusion (extracellular to periplasm)
   Ammonium [extracellular space] <=> Ammonium [periplasm]
   Genes: WP_015772282.1 (can also be spontaneous)

48. Nickel transport via diffusion (extracellular to periplasm)
   Nickel [extracellular space] <=> Nickel [periplasm]
   Genes: WP_015772282.1

49. Nitrite transport via diffusion (extracellular to periplasm)
   Nitrite [extracellular space] <=> Nitrite [periplasm]
   Genes: WP_015772282.1

50. Nitrate transport via diffusion (extracellular to periplasm)
   Nitrate [extracellular space] <=> Nitrate [periplasm]
   Genes: WP_015772282.1

51. Octanoate transport via diffusion (extracellular to periplasm)
   Octanoate (n-C8:0) [extracellular space] <=> Octanoate (n-C8:0) [periplasm]

52. Phosphate transport via diffusion (extracellular to periplasm)
   Phosphate [extracellular space] <=> Phosphate [periplasm]
   Genes: WP_015772282.1

53. Propionate transport via diffusion
   Propionate (n-C3:0) [extracellular space] <=> Propionate (n-C3:0) [periplasm]
   Genes: WP_015772282.1

54. Putrescine transport via diffusion (extracellular to periplasm)
   Putrescine [extracellular space] <=> Putrescine [periplasm]

55. Pyruvate transport via diffusion (extracellular to periplasm)
   Pyruvate [extracellular space] <=> Pyruvate [periplasm]
   Genes: WP_015772282.1

56. Raffinose transport transport via diffusion extracellular to periplasm
   Raffinose [extracellular space] <=> Raffinose [periplasm]
   Genes: WP_015771756.1

57. Ribose transport via diffusion (extracellular to periplasm)
   D-Ribose [extracellular space] <=> D-Ribose [periplasm]

58. Sulfate transport via diffusion (extracellular to periplasm)
   Sulfate [extracellular space] <=> Sulfate [periplasm]
   Genes: WP_015772282.1

59. Thiosulfate transport via diffusion (extracellular to periplasm)
   Thiosulfate [extracellular space] <=> Thiosulfate [periplasm]
   Genes: WP_015772282.1

60. UMP transport via diffusion (extracellular to periplasm)
   UMP [extracellular space] <=> UMP [periplasm]

61. Uracil transport via diffusion (extracellular to periplasm)
   Uracil [extracellular space] <=> Uracil [periplasm]

62. L-valine transport via diffusion (extracellular to periplasm)
   L-Valine [extracellular space] <=> L-Valine [periplasm]
   Genes: WP_015772282.1

63. Zinc (Zn+2) transport via diffusion (extracellular to periplasm)
   Zinc [extracellular space] <=> Zinc [periplasm]
   Genes: WP_015772282.1

Subsystem: Transport, Outer Membrane Porin